A KEGG organism pathway
Organism: Halomonas qaidamensis (Prokaryotes > Bacteria > other Gammaproteobacteria > Halomonas)
Projected from a reference pathway through KEGG orthologs, so not all of it need apply to this organism.

[Reaction sequence 1 (genes listed for only part of it)]
(1) L-Glutamate => 4-Aminobutanoate. Reaction R00261. No gene is listed for this step.
(2) 4-Aminobutanoate <=> Succinate semialdehyde. 4-Aminobutanoate + 2-Oxoglutarate <=> Succinate semialdehyde + L-Glutamate (R01648, EC 2.6.1.19). Catalysed by 4-aminobutyrate aminotransferase / (S)-3-amino-2-methylpropionate transaminase / 5-aminovalerate transaminase: gabT (K1Y77_03405), gabT (K1Y77_14045).
(3) Succinate semialdehyde => Succinate. Succinate semialdehyde + NAD+ + H2O <=> Succinate + NADH + H+ (R00713, EC 1.2.1.16). Catalysed by succinate-semialdehyde dehydrogenase / glutarate-semialdehyde dehydrogenase: K1Y77_09150, K1Y77_12555, K1Y77_14050. Alternatively: Succinate semialdehyde + NADP+ + H2O <=> Succinate + NADPH + H+ (R00714, EC 1.2.1.16, 1.2.1.79). Catalysed by succinate-semialdehyde dehydrogenase / glutarate-semialdehyde dehydrogenase: K1Y77_09150, K1Y77_12555, K1Y77_14050.

[Further reactions]
L-Glutamate <=> Ammonia + 2-Oxoglutarate. L-Glutamate + NAD+ + H2O <=> 2-Oxoglutarate + Ammonia + NADH + H+ (R00243, EC 1.4.1.2). Catalysed by glutamate dehydrogenase: K1Y77_05085.
L-Glutamate <=> Ammonia + 2-Oxoglutarate. L-Glutamate + NADP+ + H2O <=> 2-Oxoglutarate + Ammonia + NADPH + H+ (R00248, EC 1.4.1.13, 1.4.1.4). Catalysed by glutamate dehydrogenase (NADP+): gdhA (K1Y77_11020); glutamate synthase (NADPH) large chain: gltB (K1Y77_03490); glutamate synthase (NADPH) small chain: K1Y77_03495.
L-Glutamine + 2-Oxoglutarate => L-Glutamate. 2 L-Glutamate + NADP+ <=> L-Glutamine + 2-Oxoglutarate + NADPH + H+ (R00114, EC 1.4.1.13). Catalysed by glutamate synthase (NADPH) large chain: gltB; glutamate synthase (NADPH) small chain: K1Y77_03495.
L-Glutamate => L-Glutamine. ATP + L-Glutamate + Ammonia <=> ADP + Orthophosphate + L-Glutamine (R00253, EC 6.3.1.2). Catalysed by glutamine synthetase: glnA (K1Y77_01165), K1Y77_14090.
L-Glutamine => Ammonia + L-Glutamate. L-Glutamine + H2O <=> L-Glutamate + Ammonia (R00256, EC 3.5.1.2, 6.3.5.5). Catalysed by glutaminase: K1Y77_06845; carbamoyl-phosphate synthase large subunit: carB (K1Y77_01425); carbamoyl-phosphate synthase small subunit: carA (K1Y77_01420).
L-Glutamine => Carbamoyl phosphate. 2 ATP + L-Glutamine + HCO3- + H2O <=> 2 ADP + Orthophosphate + L-Glutamate + Carbamoyl phosphate (R00575, EC 6.3.5.5). Catalysed by carbamoyl-phosphate synthase large subunit: carB; carbamoyl-phosphate synthase small subunit: carA.
2-Oxoglutaramate => 2-Oxoglutarate. 2-Oxoglutaramate + H2O <=> 2-Oxoglutarate + Ammonia (R00269, EC 3.5.1.3). Catalysed by omega-amidase: K1Y77_07925.
L-Glutamine => D-Glucosamine 6-phosphate. L-Glutamine + D-Fructose 6-phosphate <=> L-Glutamate + D-Glucosamine 6-phosphate (R00768, EC 2.6.1.16). Catalysed by glutamine---fructose-6-phosphate transaminase (isomerizing): glmS (K1Y77_11135), glmS (K1Y77_16805).
L-Glutamine => 5-Phosphoribosylamine. 5-Phosphoribosylamine + Diphosphate + L-Glutamate <=> L-Glutamine + 5-Phospho-alpha-D-ribose 1-diphosphate + H2O (R01072, EC 2.4.2.14). Catalysed by amidophosphoribosyltransferase: purF (K1Y77_07260).
(S)-1-Pyrroline-5-carboxylate <=> L-Glutamate. (S)-1-Pyrroline-5-carboxylate + NAD+ + 2 H2O <=> L-Glutamate + NADH + H+ (R00707, EC 1.2.1.88). Catalysed by RHH-type transcriptional regulator, proline utilization regulon repressor / proline dehydrogenase / delta 1-pyrroline-5-carboxylate dehydrogenase: putA (K1Y77_06285), putA (K1Y77_06295).
(S)-1-Pyrroline-5-carboxylate <=> L-Glutamate. (S)-1-Pyrroline-5-carboxylate + NADP+ + 2 H2O <=> L-Glutamate + NADPH + H+ (R00708, EC 1.2.1.88). Catalysed by RHH-type transcriptional regulator, proline utilization regulon repressor / proline dehydrogenase / delta 1-pyrroline-5-carboxylate dehydrogenase: putA.
L-Alanine <=> Pyruvate. L-Alanine + 2-Oxoglutarate <=> Pyruvate + L-Glutamate (R00258, EC 2.6.1.2). Catalysed by alanine-synthesizing transaminase: K1Y77_05125.
Pyruvate => L-Alanine. L-Alanine + NAD+ + H2O <=> Pyruvate + Ammonia + NADH + H+ (R00396, EC 1.4.1.1). Catalysed by alanine dehydrogenase: ald (K1Y77_14035).
2-Oxosuccinamate => Oxaloacetate. 2-Oxosuccinamate + H2O <=> Oxaloacetate + Ammonia (R00348, EC 3.5.1.3). Catalysed by omega-amidase: K1Y77_07925.
L-Aspartate <=> Oxaloacetate. L-Aspartate + 2-Oxoglutarate <=> Oxaloacetate + L-Glutamate (R00355, EC 2.6.1.1). Catalysed by aspartate aminotransferase: K1Y77_07290.
L-Aspartate => Oxaloacetate. L-Aspartate + H2O + Oxygen <=> Oxaloacetate + Ammonia + Hydrogen peroxide (R00357, EC 1.4.3.16). Catalysed by L-aspartate oxidase: nadB (K1Y77_05815).
L-Asparagine => L-Aspartate. L-Asparagine + H2O <=> L-Aspartate + Ammonia (R00485, EC 3.5.1.1). Catalysed by L-asparaginase: K1Y77_07555, K1Y77_13205.
L-Aspartate => N6-(1,2-Dicarboxyethyl)-AMP. GTP + IMP + L-Aspartate <=> GDP + Orthophosphate + N6-(1,2-Dicarboxyethyl)-AMP (R01135, EC 6.3.4.4). Catalysed by adenylosuccinate synthase: K1Y77_10380.
N6-(1,2-Dicarboxyethyl)-AMP => Fumarate. N6-(1,2-Dicarboxyethyl)-AMP <=> Fumarate + AMP (R01083, EC 4.3.2.2). Catalysed by adenylosuccinate lyase: purB (K1Y77_05000).
L-Aspartate => N-Carbamoyl-L-aspartate. Carbamoyl phosphate + L-Aspartate <=> Orthophosphate + N-Carbamoyl-L-aspartate (R01397, EC 2.1.3.2). Catalysed by aspartate carbamoyltransferase catalytic subunit: pyrB (K1Y77_00185).
L-Aspartate => N-(L-Arginino)succinate. ATP + L-Citrulline + L-Aspartate <=> AMP + Diphosphate + N-(L-Arginino)succinate (R01954, EC 6.3.4.5). Catalysed by argininosuccinate synthase: K1Y77_09090.
N-(L-Arginino)succinate => Fumarate. N-(L-Arginino)succinate <=> Fumarate + L-Arginine (R01086, EC 4.3.2.1). Catalysed by argininosuccinate lyase: argH (K1Y77_16515).

The pathway described above: Alanine, aspartate and glutamate metabolism - Halomonas qaidamensis
KEGG pathway hqd00250
Class: Metabolism > Amino acid metabolism
